Organism: Beta vulgaris
Source: MapMan bin assignment (PLAZA 5.0)

Genes assigned to this bin (3):
- EL10Ac1g00574
- EL10Ac4g09241
- EL10Ac9g22335

MapMan bin: Protein biosynthesis > organelle machinery > mitochondrial ribosome > large ribosomal subunit proteome > component mtRPL20
Identifier: 17.7.1.1.19
Parent bin: Protein biosynthesis > organelle machinery > mitochondrial ribosome > large ribosomal subunit proteome
